L-lysine biosynthesis via DAP pathway in Vagococcus acidifermentans

Class: Amino-acid biosynthesis. Proteins placed by automatic annotation (unreviewed entries).

Sub-pathway: (S)-tetrahydrodipicolinate from L-aspartate
Step 1 of 4: aspartate kinase (EC 2.7.2.4). Genes: CBF27_10925 (A0A430AQ47)
  L-aspartate + ATP = 4-phospho-L-aspartate + ADP [RHEA:23776]
Step 2 of 4: aspartate-semialdehyde dehydrogenase (EC 1.2.1.11). Genes: asd (CBF27_08665, A0A430ASX7)
  L-aspartate 4-semialdehyde + phosphate + NADP(+) = 4-phospho-L-aspartate + NADPH + H(+) [RHEA:24284]
Step 3 of 4: 4-hydroxy-tetrahydrodipicolinate synthase (EC 4.3.3.7). Genes: dapA (CBF27_08660, A0A430ASX4)
  L-aspartate 4-semialdehyde + pyruvate = (2S,4S)-4-hydroxy-2,3,4,5-tetrahydrodipicolinate + H2O + H(+) [RHEA:34171]
Step 4 of 4: 4-hydroxy-tetrahydrodipicolinate reductase (EC 1.17.1.8). Genes: dapB (CBF27_05155, A0A430AY07)
  (S)-2,3,4,5-tetrahydrodipicolinate + NAD(+) + H2O = (2S,4S)-4-hydroxy-2,3,4,5-tetrahydrodipicolinate + NADH + H(+) [RHEA:35323]
  (S)-2,3,4,5-tetrahydrodipicolinate + NADP(+) + H2O = (2S,4S)-4-hydroxy-2,3,4,5-tetrahydrodipicolinate + NADPH + H(+) [RHEA:35331]
Step 4 of 4: 4-hydroxy-tetrahydrodipicolinate reductase (EC 1.17.1.8). Genes: dapB (CBF27_00050, A0A430B265)
  (S)-2,3,4,5-tetrahydrodipicolinate + NADP(+) + H2O = (2S,4S)-4-hydroxy-2,3,4,5-tetrahydrodipicolinate + NADPH + H(+) [RHEA:35331]
  (S)-2,3,4,5-tetrahydrodipicolinate + NAD(+) + H2O = (2S,4S)-4-hydroxy-2,3,4,5-tetrahydrodipicolinate + NADH + H(+) [RHEA:35323]

Sub-pathway: DL-2,6-diaminopimelate from (S)-tetrahydrodipicolinate
Step 1 of 1: diaminopimelate dehydrogenase (EC 1.4.1.16). Genes: CBF27_10040 (A0A430ARG5)
  meso-2,6-diaminopimelate + NADP(+) + H2O = (S)-2-amino-6-oxoheptanedioate + NH4(+) + NADPH + H(+) [RHEA:13561]

Sub-pathway: L-lysine from DL-2,6-diaminopimelate
Step 1 of 1: diaminopimelate decarboxylase (EC 4.1.1.20). Genes: lysA (CBF27_12895, A0A430AMI1)
  meso-2,6-diaminopimelate + H(+) = L-lysine + CO2 [RHEA:15101]

Sub-pathway: LL-2,6-diaminopimelate from (S)-tetrahydrodipicolinate (succinylase route)
Step 3 of 3: succinyl-diaminopimelate desuccinylase (EC 3.5.1.18). Genes: CBF27_09875 (A0A430ARE2), CBF27_03345 (A0A430B0T4)
  N-succinyl-(2S,6S)-2,6-diaminopimelate + H2O = (2S,6S)-2,6-diaminopimelate + succinate [RHEA:22608]
